# Q7XBA4
Organism: Oryza sativa Japonica Group

Ligands in cell-cell communication lists:
1. LAC2 (Laccase-2): listed by PlantPhoneDB; from orthologs
2. Os01g0249200: listed by PlantPhoneDB; from orthologs
3. Os05g0277500 (Germin-like protein 5-1): listed by PlantPhoneDB; from orthologs
4. Os11g0134700: listed by PlantPhoneDB; from orthologs
5. Q5Z852: listed by PlantPhoneDB; from orthologs